Oxidative phosphorylation in Labedella phragmitis

Class: Energy metabolism. Proteins placed by automatic annotation (unreviewed entries).

Member: cytochrome-c oxidase (EC 7.1.1.9). Genes: ctaD (ELQ90_06920, A0A3S3ZBB3)
  4 Fe(II)-[cytochrome c] + O2 + 8 H(+)(in) = 4 Fe(III)-[cytochrome c] + 2 H2O + 4 H(+)(out) [RHEA:11436]
